Pentose phosphate pathway in Pseudomonas cavernicola

Class: Carbohydrate degradation. Proteins placed by automatic annotation (unreviewed entries).

Sub-pathway: D-ribose 5-phosphate from D-ribulose 5-phosphate (non-oxidative stage)
Step 1 of 1: ribose-5-phosphate isomerase (EC 5.3.1.6). Genes: rpiA (D3879_04340, A0A418XJ63)
  aldehydo-D-ribose 5-phosphate = D-ribulose 5-phosphate [RHEA:14657]

Sub-pathway: D-glyceraldehyde 3-phosphate and beta-D-fructose 6-phosphate from D-ribose 5-phosphate and D-xylulose 5-phosphate (non-oxidative stage)
Step 2 of 3: transaldolase (EC 2.2.1.2). Genes: tal (D3879_23285, A0A418X8T8)
  D-sedoheptulose 7-phosphate + D-glyceraldehyde 3-phosphate = D-erythrose 4-phosphate + beta-D-fructose 6-phosphate [RHEA:17053]

Sub-pathway: D-ribulose 5-phosphate from D-glucose 6-phosphate (oxidative stage)
Step 1 of 3: glucose-6-phosphate dehydrogenase (NADP(+)) (EC 1.1.1.49); glucose-6-phosphate dehydrogenase [NAD(P)(+)] (EC 1.1.1.363). Genes: zwf (D3879_25035, A0A418X9M3), zwf (D3879_05835, A0A418XPJ9)
  D-glucose 6-phosphate + NADP(+) = 6-phospho-D-glucono-1,5-lactone + NADPH + H(+) [RHEA:15841]
Step 2 of 3: 6-phosphogluconolactonase (EC 3.1.1.31). Genes: pgl (D3879_25030, A0A418X9C3), pgl (D3879_11420, A0A418XMV9)
  6-phospho-D-glucono-1,5-lactone + H2O = 6-phospho-D-gluconate + H(+) [RHEA:12556]
